A KEGG organism pathway
Organism: Podarcis muralis (common wall lizard) (Eukaryotes > Animals > Reptiles > Squamata)
The steps and any description are KEGG's general ones. This genome's genes are matched to them by orthology.

[Interactions and regulation (reference wiring, genes placed by orthology)]
  L-Noradrenaline activates ADRB1 and ADRB2.
  ADRB1 activates GNAS.
  GNAS activates ADCY1 group (ADCY1, ADCY2, ADCY3, ADCY4, ADCY5, ADCY6, ADCY7, ADCY8, ADCY9).
  ADCY1 group activates RAPGEF3/RAPGEF4.
  RAPGEF3/RAPGEF4 activates MAPK14 group (MAPK14, MAPK13, MAPK11, MAPK12).
  ADRB2 activates GNAS and GNAI2/GNAI3/GNAI1.
  GNAI2/GNAI3/GNAI1 activates MAPK3/MAPK1 and PIK3CG/PIK3R5/PIK3R6.
  PIK3CG/PIK3R5/PIK3R6 activates AKT3/AKT2/AKT1.
  L-Adrenaline activates ADRB1 and ADRB2.
  Isoproterenol activates ADRB1 and ADRB2.
  KCNK2 binds POPDC1/POPDC2/POPDC3.
  3',5'-Cyclic AMP activates PRKACA/PRKACB and POPDC1/POPDC2/POPDC3.
  PRKACA/PRKACB activates ATP1A1 group (ATP1A1, ATP1A3, ATP1B1, ATP1B3, ATP1B2, FXYD2, 114585062 [ATP1A], 114586449 [ATP1A]), SLC9A1, KCNQ1/KCNE1/114596838 [KCNQ1], ATP2B3 group (ATP2B3, ATP2B2, ATP2B4, ATP2B1, 114597179 [ATP2B]), SLC8A1 group (SLC8A1, SLC8A3, SLC8A2, 114586754 [SLC8A]), SCN1B/SCN4B, CACNA1C group (CACNA1C, CACNA1D, CACNA1F, CACNA1S, CACNB1, CACNB2, CACNB3, CACNB4, CACNA2D1, CACNA2D2, CACNA2D3, CACNA2D4, CACNG1, CACNG2, CACNG3, CACNG4, CACNG5, CACNG6, CACNG7, CACNG8), RYR2, TNNI3, PLN, PPP1R1A and CREB1 group (CREB1, ATF2, ATF4, CREB3L3, CREB3L1, CREB3L2, CREB3, CREB5, ATF6B, 114606722 [ATF2]) by phosphorylation.
  TNNI3 binds TPM1 group (TPM1, TPM2, TPM3, TPM4).
  TPM1 group binds ACTC1/114587228 [ACTC1]/114596644 [ACTC1].
  ACTC1/114587228 [ACTC1]/114596644 [ACTC1] binds MYL2 group (MYL2, MYL3, MYL4, 114581469 [MYH6_7], 114583613 [MYH6_7]).
  PLN binds ATP2A1/ATP2A3/ATP2A2.
  PPP1R1A inhibits PPP1CB group (PPP1CB, PPP1CA, PPP1CC, 114594579 [PPP1C]).
  PPP1CB group activates PLN by dephosphorylation.
  PPP2CB group (PPP2CB, PPP2CA, PPP2R1A, PPP2R2A, PPP2R2B, PPP2R2D, PPP2R2C, PPP2R3B, PPP2R3A, PPP2R5C, PPP2R5B, PPP2R5A, PPP2R5D, PPP2R5E) inhibits CACNA1C group and RYR2 by dephosphorylation.
  Calcium cation activates CALML4 group (CALML4, CALM1, CALM2, CALML6, CALM3, 114587213 [CALM], 114605532 [CALM], 114605533 [CALM]) and RYR2.
  CALML4 group activates CAMK2B group (CAMK2B, CAMK2A, CAMK2G, CAMK2D).
  CAMK2B group activates SCN1B/SCN4B, CACNA1C group and RYR2 by phosphorylation.
  PPP1CB group inhibits CACNA1C group and RYR2 by dephosphorylation.
  Calcium cation binds TNNC1.
  TNNC1 binds TNNT2 and TNNI3.
  TNNT2 binds TNNI3.
  TNNT2 dissociates from ACTC1/114587228 [ACTC1]/114596644 [ACTC1].
  PPP2CB group inhibits PPP1R1A by dephosphorylation.
  CREM inhibits BCL2 and CREB1 group.
  L-Noradrenaline activates ADRA1A/ADRA1D.
  ADRA1A/ADRA1D activates 114606268 [GNAQ].
  114606268 [GNAQ] activates PLCB3 group (PLCB3, PLCB1, PLCB4, PLCB2).
  PLCB3 group activates Diacylglycerol and D-myo-Inositol 1,4,5-trisphosphate.
  Diacylglycerol activates PRKCA.
  PRKCA activates PPP1R1A by phosphorylation.
  PRKCA activates MAPK3/MAPK1.
  MAPK3/MAPK1 activates RPS6KA5.
  RPS6KA5 activates CREB1 group by phosphorylation.
  L-Adrenaline activates ADRA1A/ADRA1D.
  AGT activates AGTR1/AGTR2.
  AGTR1/AGTR2 activates 114606268 [GNAQ].
  PPP2CB group inhibits TNNI3 by dephosphorylation.
  Calcium cation activates PRKCA.

[Genes]
  FXYD2 (114585187): sodium/potassium-transporting ATPase subunit gamma (FXYD domain-containing ion transport regulator 2) [K01538]
  114585062: sodium/potassium-transporting ATPase subunit alpha-2-like [K01539; EC 7.2.2.13]
  114586449: sodium/potassium-transporting ATPase subunit alpha-2 [K01539; EC 7.2.2.13]
  ATP1A1 (114587332): sodium/potassium-transporting ATPase subunit alpha-1 [K01539; EC 7.2.2.13]
  ATP1A3 (114603364): sodium/potassium-transporting ATPase subunit alpha-3 [K01539; EC 7.2.2.13]
  ATP1B1 (114595854): sodium/potassium-transporting ATPase subunit beta-1 [K01540]
  ATP1B3 (114597835): sodium/potassium-transporting ATPase subunit beta-3 [K01540]
  ATP1B2 (114608088): sodium/potassium-transporting ATPase subunit beta-2 [K01540]
  BCL2 (114600980): apoptosis regulator Bcl-2 [K02161]
  CALML4 (114583951): calmodulin-like protein 4 isoform X1 [K02183]
  114587213: calmodulin [K02183]
  CALM1 (114591081): calmodulin-1 isoform X1 [K02183]
  CALM2 (114594763): calmodulin-2 [K02183]
  CALML6 (114602546): calmodulin-like protein 6 isoform X1 [K02183]
  CALM3 (114603269): calmodulin-3 [K02183]
  114605532: calmodulin-A-like isoform X1 [K02183]
  114605533: calmodulin-like [K02183]
  PRKCA (114588142): protein kinase C alpha type isoform X1 [K02677; EC 2.7.11.13]
  PPP2R1A (114603487): serine/threonine-protein phosphatase 2A 65 kDa regulatory subunit A alpha isoform [K03456]
  ADRA1A (114585529): alpha-1A adrenergic receptor [K04135]
  ADRA1D (114604388): alpha-1D adrenergic receptor [K04137]
  ADRB1 (114597471): beta-1 adrenergic receptor [K04141]
  ADRB2 (114591010): beta-2 adrenergic receptor [K04142]
  AGTR1 (114597861): type-1 angiotensin II receptor [K04166]
  AGTR2 (114589166): LOW QUALITY PROTEIN: type-2 angiotensin II receptor [K04167]
  PRKACA (114590804): cAMP-dependent protein kinase catalytic subunit alpha isoform X1 [K04345; EC 2.7.11.11]
  PRKACB (114598815): cAMP-dependent protein kinase catalytic subunit beta isoform X1 [K04345; EC 2.7.11.11]
  RAPGEF4 (114606886): rap guanine nucleotide exchange factor 4 isoform X1 [K04351]
  PPP2R2A (114585512): serine/threonine-protein phosphatase 2A 55 kDa regulatory subunit B alpha isoform [K04354]
  PPP2R2B (114591212): serine/threonine-protein phosphatase 2A 55 kDa regulatory subunit B beta isoform isoform X1 [K04354]
  PPP2R2D (114597367): serine/threonine-protein phosphatase 2A 55 kDa regulatory subunit B delta isoform isoform X1 [K04354]
  PPP2R2C (114604766): LOW QUALITY PROTEIN: serine/threonine-protein phosphatase 2A 55 kDa regulatory subunit B gamma isoform-like [K04354]
  MAPK3 (114582021): mitogen-activated protein kinase 3 [K04371; EC 2.7.11.24]
  MAPK1 (114586322): mitogen-activated protein kinase 1 [K04371; EC 2.7.11.24]
  ATF4 (114605162): cyclic AMP-dependent transcription factor ATF-4 [K04374]
  PPP2CB (114587315): serine/threonine-protein phosphatase 2A catalytic subunit beta isoform [K04382; EC 3.1.3.16]
  PPP2CA (114591271): serine/threonine-protein phosphatase 2A catalytic subunit alpha isoform isoform X1 [K04382; EC 3.1.3.16]
  MAPK14 (114599205): mitogen-activated protein kinase 14 isoform X1 [K04441; EC 2.7.11.24]
  MAPK13 (114599208): mitogen-activated protein kinase 13 [K04441; EC 2.7.11.24]
  MAPK11 (114605047): mitogen-activated protein kinase 11 [K04441; EC 2.7.11.24]
  MAPK12 (114605285): mitogen-activated protein kinase 12 [K04441; EC 2.7.11.24]
  RPS6KA5 (114591042): ribosomal protein S6 kinase alpha-5 isoform X1 [K04445; EC 2.7.11.1]
  ATF2 (114606668): cyclic AMP-dependent transcription factor ATF-2 isoform X1 [K04450]
  114606722: cyclic AMP-dependent transcription factor ATF-2 [K04450]
  AKT3 (114594443): RAC-gamma serine/threonine-protein kinase isoform X1 [K04456; EC 2.7.11.1]
  AKT2 (114603190): RAC-beta serine/threonine-protein kinase [K04456; EC 2.7.11.1]
  AKT1 (114605978): RAC-alpha serine/threonine-protein kinase [K04456; EC 2.7.11.1]
  CAMK2B (114585935): calcium/calmodulin-dependent protein kinase type II subunit beta isoform X1 [K04515; EC 2.7.11.17]
  CAMK2A (114591346): calcium/calmodulin-dependent protein kinase type II subunit alpha isoform X1 [K04515; EC 2.7.11.17]
  CAMK2G (114597036): calcium/calmodulin-dependent protein kinase type II subunit gamma isoform X1 [K04515; EC 2.7.11.17]
  CAMK2D (114604777): calcium/calmodulin-dependent protein kinase type II subunit delta isoform X1 [K04515; EC 2.7.11.17]
  GNAI2 (114591516): guanine nucleotide-binding protein G(i) subunit alpha-2 [K04630]
  GNAI3 (114599173): guanine nucleotide-binding protein G(k) subunit alpha isoform X1 [K04630]
  GNAI1 (114605041): LOW QUALITY PROTEIN: guanine nucleotide-binding protein G(i) subunit alpha-1 [K04630]
  GNAS (114599685): guanine nucleotide-binding protein G(s) subunit alpha isoform X1 [K04632]
  114606268: guanine nucleotide-binding protein G(q) subunit alpha [K04634]
  SCN1B (114603540): voltage-gated sodium channel type I beta [K04845]
  SCN4B (114585702): voltage-gated sodium channel type IV beta [K04848]
  CACNA1C (114605885): voltage-dependent calcium channel L type alpha-1C [K04850]
  CACNA1D (114591684): voltage-dependent L-type calcium channel subunit alpha-1D isoform X1 [K04851]
  CACNA1F (114587594): voltage-dependent L-type calcium channel subunit alpha-1F isoform X1 [K04853]
  CACNA1S (114599194): voltage-dependent L-type calcium channel subunit alpha-1S isoform X1 [K04857]
  CACNA2D1 (114606019): voltage-dependent calcium channel subunit alpha-2/delta-1 isoform X1 [K04858]
  CACNA2D2 (114590871): voltage-dependent calcium channel subunit alpha-2/delta-2 [K04859]
  CACNA2D3 (114591690): voltage-dependent calcium channel subunit alpha-2/delta-3 isoform X1 [K04860]
  CACNA2D4 (114604939): voltage-dependent calcium channel subunit alpha-2/delta-4 [K04861]
  CACNB1 (114582760): voltage-dependent L-type calcium channel subunit beta-1 isoform X1 [K04862]
  CACNB2 (114607133): voltage-dependent L-type calcium channel subunit beta-2 isoform X1 [K04863]
  CACNB3 (114592963): voltage-dependent L-type calcium channel subunit beta-3 isoform X1 [K04864]
  CACNB4 (114605085): voltage-dependent L-type calcium channel subunit beta-4 isoform X1 [K04865]
  CACNG1 (114588119): voltage-dependent calcium channel gamma-1 subunit [K04866]
  CACNG2 (114605626): voltage-dependent calcium channel gamma-2 subunit isoform X1 [K04867]
  CACNG3 (114584544): voltage-dependent calcium channel gamma-3 subunit isoform X1 [K04868]
  CACNG4 (114588125): voltage-dependent calcium channel gamma-4 subunit [K04869]
  CACNG5 (114588133): voltage-dependent calcium channel gamma-5 subunit isoform X1 [K04870]
  CACNG6 (114582526): voltage-dependent calcium channel gamma-6 subunit [K04871]
  CACNG7 (114582091): voltage-dependent calcium channel gamma-7 subunit [K04872]
  CACNG8 (114581931): voltage-dependent calcium channel gamma-8 subunit [K04873]
  KCNE1 (114596068): potassium voltage-gated channel Isk-related subfamily E member 1 [K04894]
  KCNK2 (114594671): potassium channel subfamily K member 2 [K04913]
  114596838: potassium voltage-gated channel KQT-like subfamily member 1 [K04926]
  KCNQ1 (114599031): potassium voltage-gated channel KQT-like subfamily member 1 [K04926]
  RYR2 (114594427): ryanodine receptor 2 [K04962]
  SLC9A1 (114601510): solute carrier family 9 (sodium/hydrogen exchanger), member 1 [K05742]
  114586754: sodium/calcium exchanger 1-like [K05849]
  SLC8A1 (114594813): sodium/calcium exchanger 1 isoform X1 [K05849]
  SLC8A3 (114594885): sodium/calcium exchanger 3 isoform X1 [K05849]
  SLC8A2 (114603206): LOW QUALITY PROTEIN: sodium/calcium exchanger 2 [K05849]
  ATP2B3 (114587358): plasma membrane calcium-transporting ATPase 3 isoform X1 [K05850; EC 7.2.2.10]
  ATP2B2 (114591625): plasma membrane calcium-transporting ATPase 2 isoform X1 [K05850; EC 7.2.2.10]
  114597179: plasma membrane calcium-transporting ATPase 1-like [K05850; EC 7.2.2.10]
  ATP2B4 (114599279): plasma membrane calcium-transporting ATPase 4 isoform X1 [K05850; EC 7.2.2.10]
  ATP2B1 (114605901): plasma membrane calcium-transporting ATPase 1 isoform X1 [K05850; EC 7.2.2.10]
  PLN (114594092): phospholamban [K05852]
  ATP2A1 (114581845): sarcoplasmic\/endoplasmic reticulum calcium ATPase 1 isoform X1 [K05853; EC 7.2.2.10]
  ATP2A3 (114585203): sarcoplasmic\/endoplasmic reticulum calcium ATPase 3 isoform X1 [K05853; EC 7.2.2.10]
  ATP2A2 (114586597): sarcoplasmic\/endoplasmic reticulum calcium ATPase 2 isoform X1 [K05853; EC 7.2.2.10]
  PLCB3 (114586167): 1-phosphatidylinositol 4,5-bisphosphate phosphodiesterase beta-3 isoform X1 [K05858; EC 3.1.4.11]
  PLCB1 (114593658): 1-phosphatidylinositol 4,5-bisphosphate phosphodiesterase beta-1 isoform X1 [K05858; EC 3.1.4.11]
  PLCB4 (114593659): LOW QUALITY PROTEIN: 1-phosphatidylinositol 4,5-bisphosphate phosphodiesterase beta-4 [K05858; EC 3.1.4.11]
  PLCB2 (114593800): LOW QUALITY PROTEIN: 1-phosphatidylinositol 4,5-bisphosphate phosphodiesterase beta-2 [K05858; EC 3.1.4.11]
  TNNC1 (114591584): troponin C, slow skeletal and cardiac muscles [K05865]
  CREB1 (114581842): cyclic AMP-responsive element-binding protein 1 [K05870]
  PPP1CB (114594578): serine/threonine-protein phosphatase PP1-beta catalytic subunit [K06269; EC 3.1.3.16]
  114594579: serine/threonine-protein phosphatase PP1-beta catalytic subunit-like [K06269; EC 3.1.3.16]
  PPP1CA (114602049): serine/threonine-protein phosphatase PP1-alpha catalytic subunit [K06269; EC 3.1.3.16]
  PPP1CC (114602733): serine/threonine-protein phosphatase PP1-gamma catalytic subunit isoform X1 [K06269; EC 3.1.3.16]
  RAPGEF3 (114592897): Rap guanine nucleotide exchange factor 3 [K08014]
  ADCY1 (114607043): adenylate cyclase type 1 isoform X1 [K08041; EC 4.6.1.1]
  ADCY2 (114601220): adenylate cyclase type 2 isoform X1 [K08042; EC 4.6.1.1]
  ADCY3 (114594931): adenylate cyclase type 3-like [K08043; EC 4.6.1.1]
  ADCY4 (114581737): adenylate cyclase type 4 isoform X1 [K08044; EC 4.6.1.1]
  ADCY5 (114603889): adenylate cyclase type 5 isoform X1 [K08045; EC 4.6.1.1]
  ADCY6 (114592965): adenylate cyclase type 6 [K08046; EC 4.6.1.1]
  ADCY7 (114602227): adenylate cyclase type 7 isoform X1 [K08047; EC 4.6.1.1]
  ADCY8 (114600245): adenylate cyclase type 8 isoform X1 [K08048; EC 4.6.1.1]
  ADCY9 (114584296): adenylate cyclase type 9 isoform X1 [K08049; EC 4.6.1.1]
  PPP1R1A (114592782): protein phosphatase 1 regulatory subunit 1A [K08050]
  CREB5 (114607489): cyclic AMP-responsive element-binding protein 5 [K09047]
  CREB3L3 (114588541): cyclic AMP-responsive element-binding protein 3 [K09048]
  CREB3L1 (114596052): cyclic AMP-responsive element-binding protein 3 [K09048]
  CREB3L2 (114605296): cyclic AMP-responsive element-binding protein 3 [K09048]
  CREB3 (114606604): cyclic AMP-responsive element-binding protein 3 [K09048]
  ATF6B (114592080): cyclic AMP-dependent transcription factor ATF-6 beta [K09049]
  CREM (114607814): cAMP response element modulator [K09052]
  TPM3 (114586747): tropomyosin alpha-3 chain isoform X1 [K09290]
  AGT (114594372): angiotensinogen [K09821]
  MYL2 (114602734): myosin regulatory light chain 2, ventricular/cardiac muscle isoform [K10351]
  TPM1 (114584780): tropomyosin alpha-1 chain isoform X1 [K10373]
  TPM2 (114606214): tropomyosin beta chain isoform X1 [K10374]
  TPM4 (114588372): tropomyosin alpha-4 chain isoform X1 [K10375]
  PPP2R3B (114596335): serine/threonine-protein phosphatase 2A regulatory subunit B'' subunit beta isoform X1 [K11583]
  PPP2R3A (114597678): serine/threonine-protein phosphatase 2A regulatory subunit B'' subunit alpha isoform X1 [K11583]
  PPP2R5C (114585414): serine/threonine-protein phosphatase 2A 56 kDa regulatory subunit gamma isoform isoform X1 [K11584]
  PPP2R5B (114586379): serine/threonine-protein phosphatase 2A 56 kDa regulatory subunit beta isoform [K11584]
  PPP2R5A (114594689): serine/threonine-protein phosphatase 2A 56 kDa regulatory subunit alpha isoform [K11584]
  PPP2R5D (114594776): serine/threonine-protein phosphatase 2A 56 kDa regulatory subunit delta isoform isoform X1 [K11584]
  PPP2R5E (114602723): serine/threonine-protein phosphatase 2A 56 kDa regulatory subunit epsilon isoform isoform X1 [K11584]
  TNNI3 (114582228): troponin I, cardiac muscle [K12044]
  TNNT2 (114599413): troponin T, cardiac muscle isoform X1 [K12045]
  114587228: actin, alpha cardiac muscle 1-like [K12314]
  ACTC1 (114593238): actin, alpha cardiac muscle 1 [K12314]
  114596644: actin, alpha cardiac muscle 1-like [K12314]
  MYL3 (114607612): myosin light chain 3 [K12749]
  MYL4 (114582326): myosin light chain 4 [K12750]
  114581469: myosin-7 isoform X1 [K17751]
  114583613: myosin-6-like [K17751]
  POPDC1 (114593297): blood vessel epicardial substance [K21108]
  PIK3CG (114605819): phosphatidylinositol 4,5-bisphosphate 3-kinase catalytic subunit gamma isoform isoform X1 [K21289; EC 2.7.1.153]
  PIK3R5 (114590746): phosphoinositide 3-kinase regulatory subunit 5 [K21290]
  PIK3R6 (114590747): phosphoinositide 3-kinase regulatory subunit 6 isoform X1 [K21290]
  POPDC2 (114587987): popeye domain-containing protein 2 [K26206]
  POPDC3 (114593996): popeye domain-containing protein 3 [K26207]

Name of this pathway: Adrenergic signaling in cardiomyocytes - Podarcis muralis (common wall lizard)
KEGG pathway pmua04261
Class: Organismal Systems > Circulatory system
